Organism: Phenylobacterium zucineum HLK1. Proteins placed by automatic annotation (unreviewed entries).

Member: enoyl-[acyl-carrier-protein] reductase (NADH) (EC 1.3.1.9). Genes: fabI (PHZ_c0026, B4RBI0)
  a 2,3-saturated acyl-[ACP] + NAD(+) = a (2E)-enoyl-[ACP] + NADH + H(+) [RHEA:10240]
Member: beta-ketoacyl-[acyl-carrier-protein] synthase III (EC 2.3.1.180). Genes: fabH (PHZ_c1659, B4RB19)
  malonyl-[ACP] + acetyl-CoA + H(+) = 3-oxobutanoyl-[ACP] + CO2 + CoA [RHEA:12080]
Member: 3-hydroxyacyl-[acyl-carrier-protein] dehydratase (EC 4.2.1.59); trans-2-decenoyl-[acyl-carrier-protein] isomerase (EC 5.3.3.14). Genes: fabA (PHZ_c0029, B4RBI3)
  a (3R)-hydroxyacyl-[ACP] = a (2E)-enoyl-[ACP] + H2O [RHEA:13097]
  (3R)-hydroxydecanoyl-[ACP] = (2E)-decenoyl-[ACP] + H2O [RHEA:41860]
  (2E)-decenoyl-[ACP] = (3Z)-decenoyl-[ACP] [RHEA:23568]
Member: 3-oxoacyl-[acyl-carrier-protein] reductase (EC 1.1.1.100). Genes: fabG (PHZ_c1558, B4RAG2)
  a (3R)-hydroxyacyl-[ACP] + NADP(+) = a 3-oxoacyl-[ACP] + NADPH + H(+) [RHEA:17397]
Member: beta-ketoacyl-[acyl-carrier-protein] synthase I (EC 2.3.1.41); beta-ketoacyl-[acyl-carrier-protein] synthase II (EC 2.3.1.179). Genes: fabF (PHZ_c1560, B4RAG4)
  a fatty acyl-[ACP] + malonyl-[ACP] + H(+) = a 3-oxoacyl-[ACP] + holo-[ACP] + CO2 [RHEA:22836]
  (9Z)-hexadecenoyl-[ACP] + malonyl-[ACP] + H(+) = 3-oxo-(11Z)-octadecenoyl-[ACP] + holo-[ACP] + CO2 [RHEA:55040]
Other members. Genes: accB (PHZ_c1850, B4RCS4)

Pathway: fatty acid biosynthesis (lipid metabolism) in Phenylobacterium zucineum HLK1.
